Enterobactin biosynthesis in Halomonas organivorans

Class: Siderophore biosynthesis. Proteins placed by automatic annotation (unreviewed entries).

Member. Genes: FHR96_001745 (A0A7W5BXA4)
  apo-[aryl-carrier protein] + CoA = holo-[aryl-carrier protein] + adenosine 3',5'-bisphosphate + H(+) [RHEA:48404]
  apo-[peptidyl-carrier protein] + CoA = holo-[peptidyl-carrier protein] + adenosine 3',5'-bisphosphate + H(+) [RHEA:46228]
